Clusters of the STRING functional association network
Organism: Martinezella rhizogenes
Each line gives the genes, then the name.

rplY, tuf, rplK, rplA, rplJ, rplL, rpsL, rpsG, fusA, rpsJ, rplC, rplD, rplW, rplB, rpsS, rplV, rpsC, rplP, rpmC, rpsQ, rplN, rplX, rplE, rpsN, rpsH, rplF, rplR, rpsE, rpmD, rplO, rpsM, rpsK, rplQ, rpsD, tig, tsf, rpsB, prfB, rpmG, rplM, rpsI, rpsF, rpsR, rplI, infA, rpmH, rpsT, rplT, rpmI, infC, rpmF, rpsO, AQS64069.1, rpsU, rpmJ, rpmE, rpmB -> Ribosome
AQS63127.1, AQS61260.1, AQS61498.1, AQS63165.1, AQS62263.1 -> Mixed, incl. N-acetylmuramoyl-L-alanine amidase activity, and Glycosyl hydrolase family 3 N terminal domain
AQS60876.1, AQS63068.1, AQS63085.1, AQS61168.1, AQS61238.1, AQS61262.1, AQS61263.1, AQS61339.1, murI, glsA, glnA, AQS61653.1, AQS61737.1, gcvT, gcvH, gcvP, speB, glyA, AQS62255.1, AQS62441.1, AQS63294.1, AQS63295.1, AdhP, AQS62631.1, AQS62632.1, AQS62697.1, AQS62951.1, AQS63373.1, AQS62988.1, B0909_13540, AQS63796.1, SoxG, AQS63871.1, AQS63872.1, AQS63873.1, AQS65225.1, putA, AQS65245.1, SoxG-2, AQS64099.1, AQS64100.1, AQS64101.1, AQS64220.1, AQS64221.1, SoxG-3, AQS64451.1, AQS64452.1, AQS64453.1, AQS64454.1, AQS65290.1, AQS64455.1, AQS64456.1, AQS64457.1, glnT, AQS64487.1, gltB, gltD, AQS64825.1, AQS64828.1, AQS64875.1 -> Mixed, incl. Glycine, serine and threonine metabolism, and Glutamine metabolic process
AQS63085.1, AQS61168.1, AQS61238.1, AQS61339.1, murI, glsA, glnA, AQS61737.1, gcvT, gcvH, gcvP, speB, glyA, AQS62255.1, AQS62441.1, AdhP, AQS62631.1, AQS62632.1, AQS62697.1, AQS62951.1, AQS63373.1, AQS62988.1, B0909_13540, AQS63796.1, putA, AQS65245.1, gltB, gltD, AQS64825.1, AQS64828.1, AQS64875.1 -> Mixed, incl. Glutamine metabolic process, and Chloroalkane and chloroalkene degradation
AQS63085.1, AQS61238.1, murI, glsA, glnA, gcvT, gcvH, gcvP, speB, glyA, AQS62255.1, AQS62631.1, AQS62632.1, AQS62697.1, AQS62951.1, AQS63373.1, AQS62988.1, AQS63796.1, putA, gltB, gltD, AQS64875.1 -> Mixed, incl. Glutamine metabolic process, and Glycine catabolic process
AQS63085.1, AQS61238.1, glnA, gcvT, gcvH, gcvP, glyA, AQS62988.1, gltB, gltD -> Glycine catabolic process, and Glutamate synthase activity
AQS61238.1, glnA, AQS62988.1, gltB, gltD -> Glutamate synthase activity, and Glutamine synthetase, catalytic domain
rplY, tuf, rplK, rplA, rplJ, rplL, rpsL, rpsG, fusA, rpsJ, rplC, rplD, rplW, rplB, rpsS, rplV, rpsC, rplP, rpmC, rpsQ, rplN, rplX, rplE, rpsN, rpsH, rplF, rplR, rpsE, rpmD, rplO, rpsM, rpsK, rplQ, rpsD, tsf, rpsB, rpmG, rplM, rpsI, rpsF, rpsR, rplI, rpmH, rpsT, rpmI, rpmF, rpsO, AQS64069.1, rpsU, rpmJ, rpmE, rpmB -> Ribosome
speB, AQS62255.1, AQS62631.1, AQS62632.1, AQS62951.1, AQS63373.1 -> Polyamine catabolic process, and Ammonia ligase activity
AQS62441.1, B0909_13540, AQS65245.1, AQS64825.1, AQS64828.1 -> Chloroalkane and chloroalkene degradation
rplK, rplA, rplJ, rplL, rpsL, rpsG, fusA, rpsJ, rplC, rplD, rplW, rplB, rpsS, rplV, rpsC, rplP, rpmC, rpsQ, rplN, rplX, rplE, rpsN, rpsH, rplF, rplR, rpsE, rpmD, rplO, rpsM, rpsK, rplQ, rpsD, rpsB, rplM, rpsI, rpsF, rpsR, rplI, rpmI, rpmF, rpsO, rpmJ -> Ribosome
AQS60876.1, AQS63068.1, AQS61262.1, AQS61263.1, AQS61653.1, AQS63294.1, AQS63295.1, SoxG, AQS63871.1, AQS63872.1, AQS63873.1, AQS65225.1, SoxG-2, AQS64099.1, AQS64100.1, AQS64101.1, AQS64220.1, AQS64221.1, SoxG-3, AQS64451.1, AQS64452.1, AQS64453.1, AQS64454.1, AQS65290.1, AQS64455.1, AQS64456.1, AQS64457.1, glnT, AQS64487.1 -> Mixed, incl. Sarcosine oxidase activity, and D-amino acid catabolic process
AQS60876.1, AQS63068.1, AQS61262.1, AQS61263.1, AQS61653.1, AQS63294.1, AQS63295.1, SoxG, AQS63871.1, AQS63872.1, AQS63873.1, AQS65225.1, SoxG-2, AQS64099.1, AQS64100.1, AQS64101.1, AQS64220.1, AQS64221.1, AQS64487.1 -> Mixed, incl. Sarcosine oxidase activity, and D-amino acid catabolic process
AQS61653.1, SoxG, AQS63871.1, AQS63872.1, AQS63873.1, SoxG-2, AQS64099.1, AQS64100.1, AQS64101.1, AQS64487.1 -> Sarcosine oxidase activity, and Beta-eliminating lyase
AQS61653.1, SoxG-2, AQS64099.1, AQS64100.1, AQS64101.1 -> Sarcosine oxidase activity, and Sarcosine oxidase subunit beta
SoxG, AQS63871.1, AQS63872.1, AQS63873.1, AQS64487.1 -> Sarcosine oxidase activity, and Beta-eliminating lyase
rplK, rplA, rplJ, rplL, rpsL, rpsG, fusA, rpsJ, rplC, rplD, rplW, rplB, rpsS, rplV, rpsC, rplP, rpmC, rpsQ, rplN, rplX, rplE, rpsN, rpsH, rplF, rplR, rpsE, rpmD, rplO, rpsM, rpsK, rplQ, rpsD, rpsB, rplM, rpsI, rpsO -> Ribosome
AQS60876.1, AQS63068.1, AQS63294.1, AQS63295.1, AQS64220.1, AQS64221.1 -> Ring hydroxylating alpha subunit (catalytic domain), and Oxidoreductase FAD-binding domain
rpsL, rpsG, fusA, rpsJ, rplC, rplD, rplW, rplB, rpsS, rplV, rpsC, rplP, rpmC, rpsQ, rplN, rplX, rplE, rpsN, rpsH, rplF, rplR, rpsE, rpmD, rplO, rpsM, rpsK, rpsD, rpsB, rplM, rpsI, rpsO -> Ribosome
AQS64451.1, AQS64452.1, AQS64453.1, AQS64455.1, AQS64456.1, AQS64457.1 -> Methane metabolism
purU, AQS61462.1, AQS61630.1, AQS63177.1, fumC, fdhA, fghA, gltA, AQS62246.1, AQS62267.1, Mqo, AQS65184.1, AQS63498.1, AQS63499.1, AQS63500.1, AQS63501.1, AQS63502.1, AQS63504.1, PurU, AcnA, AQS64362.1, AQS64363.1, PurU-2, AQS64572.1, AQS64573.1, AQS64734.1, gabD-2, AQS64883.1, AQS64887.1, AQS64933.1, AQS65124.1 -> Mixed, incl. Tricarboxylic acid cycle, and Tyrosine metabolism
rpsL, rpsG, fusA, rpsJ, rplD, rplB, rpsS, rpsC, rplP, rpsQ, rplN, rpsN, rpsH, rplF, rpsM, rpsK, rpsD, rpsB, rpsO -> rRNA-binding
purU, AQS61630.1, AQS63177.1, fumC, fdhA, fghA, Mqo, AQS63498.1, AQS63499.1, AQS63500.1, AQS63501.1, PurU, PurU-2, AQS64887.1 -> Methane metabolism, and Malate dehydrogenase activity
purU, AQS63498.1, AQS63499.1, AQS63500.1, AQS63501.1, PurU, PurU-2 -> Formyltetrahydrofolate deformylase activity, and NADH dehydrogenase complex
rpsL, rpsG, rplD, rpsS, rpsQ, rpsN, rpsH, rpsM, rpsD, rpsB, rpsO -> Small ribosomal subunit, and rRNA-binding
rpsL, rpsG, rpsS, rpsM, rpsB -> Small ribosomal subunit
AQS61462.1, gltA, AQS62246.1, AQS62267.1, AcnA, AQS64362.1, AQS64363.1, AQS64572.1, AQS64573.1, AQS64734.1, gabD-2, AQS64883.1, AQS64933.1, AQS65124.1 -> Tricarboxylic acid cycle, and Tyrosine metabolism
AQS61462.1, gltA, AcnA, AQS64362.1, AQS64363.1, AQS65124.1 -> Tricarboxylic acid cycle
AQS62246.1, AQS64572.1, AQS64573.1, AQS64734.1, gabD-2, AQS64933.1 -> Tyrosine metabolism
AQS63108.1, AQS61099.1, prs, pfp, AQS61435.1, AQS61436.1, AQS61489.1, tpiA, rpiA, lipB, gndA, lipA, lpdA, AQS61925.1, AQS61926.1, AQS61927.1, pdhA, eno, AQS63268.1, AQS62563.1, AQS62564.1, zwf, Pgl, edd, AQS63321.1, pgi, AQS62766.1, AQS63349.1, AQS63372.1, deoB, AQS62999.1, DeoC, RbsK, Zwf, Gnd, AQS63435.1, AQS63696.1, AQS63704.1, Gap, tal, B0909_17370, glgB, glgC, GlgA, AQS64093.1, GlgX, AQS64182.1, AQS64276.1, AQS64336.1, pyk, AQS64527.1, pgk, gap, tkt, AQS65311.1, AQS64601.1, AQS64729.1, AQS64756.1, AQS64757.1, AQS64758.1 -> Pentose phosphate pathway, and Starch and sucrose metabolism
AQS63108.1, prs, pfp, AQS61435.1, AQS61436.1, AQS61489.1, tpiA, rpiA, lipB, gndA, lipA, lpdA, AQS61925.1, AQS61926.1, AQS61927.1, pdhA, eno, zwf, Pgl, edd, pgi, AQS63349.1, AQS63372.1, deoB, AQS62999.1, DeoC, RbsK, Zwf, Gnd, AQS63696.1, Gap, tal, AQS64182.1, AQS64336.1, pyk, AQS64527.1, pgk, gap, tkt, AQS65311.1, AQS64756.1, AQS64757.1, AQS64758.1 -> Pentose phosphate pathway, and Glycolysis / Gluconeogenesis
AQS63108.1, prs, pfp, AQS61435.1, AQS61436.1, AQS61489.1, tpiA, rpiA, gndA, eno, zwf, Pgl, edd, pgi, AQS63349.1, AQS63372.1, deoB, AQS62999.1, DeoC, RbsK, Zwf, Gnd, AQS63696.1, Gap, tal, AQS64182.1, pyk, AQS64527.1, pgk, gap, tkt, AQS65311.1 -> Pentose phosphate pathway
prs, pfp, AQS61435.1, AQS61436.1, AQS61489.1, tpiA, rpiA, eno, pgi, AQS63349.1, deoB, AQS62999.1, DeoC, RbsK, Gap, tal, pyk, AQS64527.1, pgk, gap, tkt, AQS65311.1 -> Pentose phosphate pathway, and Glycolysis
prs, AQS61435.1, AQS61436.1, AQS61489.1, rpiA, AQS63349.1, AQS65311.1 -> Mixed, incl. Transketolase activity, and Ribokinase activity
pfp, tpiA, eno, pgi, Gap, tal, pyk, AQS64527.1, pgk, gap, tkt -> Glycolysis, and Glyceraldehyde 3-phosphate dehydrogenase, C-terminal domain
pfp, eno, pgi, tal, pyk, tkt -> Glycolytic process
gndA, zwf, Pgl, AQS63372.1, Zwf, Gnd, AQS64182.1 -> Pentose-phosphate shunt
lipB, lipA, lpdA, AQS61926.1, AQS61927.1, pdhA, AQS64336.1, AQS64756.1, AQS64757.1, AQS64758.1 -> Oxidoreductase activity, acting on the aldehyde or oxo group of donors, disulfide as acceptor, and e3 binding domain
AQS61927.1, AQS64336.1, AQS64756.1, AQS64757.1, AQS64758.1 -> Oxidoreductase activity, acting on the aldehyde or oxo group of donors, disulfide as acceptor, and e3 binding domain
AQS61099.1, AQS63268.1, AQS62563.1, AQS62564.1, AQS63321.1, AQS62766.1, AQS63435.1, AQS63704.1, B0909_17370, glgB, glgC, GlgA, AQS64093.1, GlgX, AQS64276.1, AQS64601.1 -> Starch and sucrose metabolism
